Sec pathway in Alloactinosynnema L-07

Genome GCF_900070365.1 (Actinomycetota); 6 of 9 orthologous groups present.

- SecA, Preprotein translocase subunit SecA (COG0653): BN1701_RS21840 (WP_054051727.1, 959 aa), BN1701_RS31910 (WP_054054993.1, 781 aa)
- SecE, Preprotein translocase subunit SecE (COG0690): BN1701_RS23635 (WP_054052317.1, 135 aa)
- SecY, Preprotein translocase subunit SecY (COG0201): BN1701_RS15325 (WP_067520741.1, 410 aa), BN1701_RS23285 (WP_054052198.1, 433 aa)
- Srp, Signal recognition particle GTPase Srp/Ffh (COG0541): BN1701_RS16955 (WP_054050014.1, 512 aa)
- FtsY, Signal recognition particle GTPase FtsY (COG0552): BN1701_RS17005 (WP_054050031.1, 453 aa)
- YidC, Membrane protein insertase Oxa1/YidC/SpoIIIJ (COG0706): BN1701_RS26555 (WP_054053285.1, 342 aa)
Not found in this genome: SecB (COG1952), SecG (COG1314), Oxa1 (COG1422)
